1-deoxy-D-xylulose 5-phosphate biosynthesis in Thermoanaerobacter kivui

Class: Metabolic intermediate biosynthesis. Proteins placed by automatic annotation (unreviewed entries).

Sub-pathway: 1-deoxy-D-xylulose 5-phosphate from D-glyceraldehyde 3-phosphate and pyruvate
Step 1 of 1: 1-deoxy-D-xylulose-5-phosphate synthase (EC 2.2.1.7). Genes: dxs (TKV_c12140, A0A097ARE8)
  D-glyceraldehyde 3-phosphate + pyruvate + H(+) = 1-deoxy-D-xylulose 5-phosphate + CO2 [RHEA:12605]
